Organism: Xylaria hypoxylon. Proteins placed by automatic annotation (unreviewed entries).

Sub-pathway: (R)-lactate from methylglyoxal
Step 1 of 2: lactoylglutathione lyase (EC 4.4.1.5). Genes: E0Z10_g6870 (A0A4Z0YD34)
  (R)-S-lactoylglutathione = methylglyoxal + glutathione [RHEA:19069]
Step 2 of 2: hydroxyacylglutathione hydrolase (EC 3.1.2.6). Genes: E0Z10_g2605 (A0A4Z0YQC1)
  an S-(2-hydroxyacyl)glutathione + H2O = a 2-hydroxy carboxylate + glutathione + H(+) [RHEA:21864]

Pathway: methylglyoxal degradation (secondary metabolite metabolism) in Xylaria hypoxylon.
